# Ether lipid metabolism - Ancylobacter novellus
KEGG pathway sno00565
Organism: Ancylobacter novellus (Prokaryotes > Bacteria > Alphaproteobacteria > Ancylobacter)
Projected from a reference pathway through KEGG orthologs, so not all of it need apply to this organism.
Class: Metabolism > Lipid metabolism

[Reactions]
* O-1-Alk-1-enyl-2-acyl-sn-glycero-3-phosphoethanolamine => 2-Acyl-1-(1-alkenyl)-sn-glycero-3-phosphate. O-1-Alk-1-enyl-2-acyl-sn-glycero-3-phosphoethanolamine + H2O <=> 2-Acyl-1-(1-alkenyl)-sn-glycero-3-phosphate + Ethanolamine (R07385, EC 3.1.4.4). Catalysed by phospholipase D1/2: Snov_3983.
